One subsystem of KBase model GCF_000022885.2, a genome-scale metabolic model of Edwardsiella ictaluri 93-146: 10 reactions and 2 genes.
The model file names no subsystems; reactions are grouped by the subsystem or pathway that their identifiers have in BiGG, VMH, KEGG or MetaCyc, so a group may be only a fragment of its pathway.

reaction | equation | compartment | EC | gene rule | PMID
LPS heptose kinase I (LPS core synthesis) | ATP + heptosyl-heptosyl-kdo2-lipidA → ADP + 4 H+ + phospho-heptosyl-heptosyl-kdo2-lipidA | cytosol | - | - | -
heptosyltransferase III (LPS core synthesis) | ADP-L-glycero-D-manno-heptose + phospho-heptosyl-heptosyl-kdo2-lipidA ⇌ ADP + heptosyl-phospho-heptosyl-heptosyl-kdo2-lipidA | cytosol | - | NT01EI_RS00255 | -
LPS heptose kinase II (LPS core synthesis) | ATP + heptosyl-phospho-heptosyl-heptosyl-kdo2-lipidA → ADP + H+ + phospho-heptosyl-phospho-heptosyl-heptosyl-kdo2-lipidA | cytosol | - | - | -
3-deoxy-D-manno-octulosonic acid transferase III (LPS core biosynthesis) | CMP-KDO + phospho-heptosyl-phospho-heptosyl-heptosyl-kdo2-lipidA → CMP + H+ + kdo-phospho-heptosyl-phospho-heptosyl-heptosyl-kdo2-lipidA | cytosol | - | - | -
rhamnosyltransferase I (LPS core biosynthesis) | 4 H+ + dTDP-rhamnose + kdo-phospho-heptosyl-phospho-heptosyl-heptosyl-kdo2-lipidA → dTDP + inner core oligosaccharide lipid A | cytosol | - | - | -
glucosyltransferase I (LPS core synthesis) | UDP-glucose + inner core oligosaccharide lipid A ⇌ UDP + 4 H+ + glucosyl-inner core oligosaccharide lipid A | cytosol | - | NT01EI_RS00250 | -
galactosyltransferase I (LPS core synthesis) | UDP-glucose + glucosyl-inner core oligosaccharide lipid A → UDP + galactosyl-glucosyl-inner core oligosaccharide lipid A | cytosol | - | - | -
glucosyltransferase II (LPS core synthesis) | UDP-glucose + galactosyl-glucosyl-inner core oligosaccharide lipid A → UDP + glucosyl-galactosyl-glucosyl-inner core oligosaccharide lipid A | cytosol | - | - | -
glucosyltransferase III (LPS core synthesis) | UDP-glucose + glucosyl-galactosyl-glucosyl-inner core oligosaccharide lipid A → UDP + glucosyl-glucosyl-galactosyl-glucosyl-inner core oligosaccharide lipid A | cytosol | - | - | -
heptosyltransferase IV (LPS core synthesis) | ADP-L-glycero-D-manno-heptose + glucosyl-glucosyl-galactosyl-glucosyl-inner core oligosaccharide lipid A → ADP + core oligosaccharide lipid A | cytosol | - | - | -

Subsystem: Lipopolysaccharide Biosynthesis / Recycling